5-phospho-alpha-D-ribose 1-diphosphate biosynthesis in Strongyloides papillosus

Class: Metabolic intermediate biosynthesis. Proteins placed by automatic annotation (unreviewed entries).

Other members. Genes: A0A0N5BKK5, A0A0N5CEI2
